# Taurine and hypotaurine metabolism - Saxibacter everestensis
KEGG pathway sevr00430
Organism: Saxibacter everestensis (Prokaryotes > Bacteria > Actinomycetota > Saxibacter)
Genes are placed on KEGG's reference pathway by orthology. The organism may not use every step.
Class: Metabolism > Metabolism of other amino acids

Reactions:
- 2-Oxoglutarate + Taurine => L-Glutamate + Sulfoacetaldehyde. Taurine + 2-Oxoglutarate <=> Sulfoacetaldehyde + L-Glutamate (R01684, EC 2.6.1.55). Catalysed by taurine---2-oxoglutarate transaminase: LWF01_18440.
- L-Glutamate => 2-Oxoglutarate. L-Glutamate + NAD+ + H2O <=> 2-Oxoglutarate + Ammonia + NADH + H+ (R00243, EC 1.4.1.2). Catalysed by glutamate dehydrogenase: LWF01_11100.
- Taurine => 5-L-Glutamyl-taurine. (5-L-Glutamyl)-peptide + Taurine <=> Peptide + 5-L-Glutamyl-taurine (R01687, EC 2.3.2.2). Catalysed by gamma-glutamyltranspeptidase / glutathione hydrolase: LWF01_01755, LWF01_04265.
- L-Alanine <=> Pyruvate. L-Alanine + NAD+ + H2O <=> Pyruvate + Ammonia + NADH + H+ (R00396, EC 1.4.1.1). Catalysed by alanine dehydrogenase: ald (LWF01_06790).
